Longevity regulating pathway - multiple species in Komagataella pastoris
Subsystem of ecModel_batch_curated (Yeast-Species-GEMs, ec_Komagataella_pastoris_GEM), a genome-scale metabolic model of Komagataella pastoris. It holds 6 reactions and 6 genes.

1. adenylate cyclase (r_0147), EC 4.6.1.1
   ATP -> 3',5'-cyclic AMP + diphosphate  (cytoplasm)
   Genes: CYR1

2. nicotinamidase (r_0781), EC 3.5.1.19
   H2O + nicotinamide -> ammonium + nicotinate  (cytoplasm)
   Genes: PNC1

3. NAD nucleosidase nuclear (arm) (arm_r_0767)
   H2O + NAD -> pmet_r_0767  (nucleus)
   Genes: SIR2 or HST4 or HST3 or HST2

4. NAD nucleosidase nuclear (No1) (r_0767No1)
   pmet_r_0767 [nucleus] + 5.5556e-11 prot_C4R805 [cytoplasm] -> ADP-ribose [nucleus] + H+ [nucleus] + nicotinamide [nucleus]
   Genes: HST4

5. NAD nucleosidase nuclear (No2) (r_0767No2)
   pmet_r_0767 [nucleus] + 5.5556e-11 prot_C4R0X1 [cytoplasm] -> ADP-ribose [nucleus] + H+ [nucleus] + nicotinamide [nucleus]
   Genes: HST3

6. NAD nucleosidase nuclear (No3) (r_0767No3)
   pmet_r_0767 [nucleus] + 5.5556e-11 prot_C4QY33 [cytoplasm] -> ADP-ribose [nucleus] + H+ [nucleus] + nicotinamide [nucleus]
   Genes: HST2

Genes: CYR1, PNC1, SIR2, HST4, HST3, HST2